N-acetylneuraminate metabolism in Luteimicrobium xylanilyticum

Class: Amino-sugar metabolism. Proteins placed by automatic annotation (unreviewed entries).

Member: N-acylneuraminate cytidylyltransferase (EC 2.7.7.43). Genes: cmaS (KDY119_01186, A0A5P9Q8D6)
  an N-acylneuraminate + CTP = a CMP-N-acyl-beta-neuraminate + diphosphate [RHEA:11344]
